Ugt2a1
Organism: Mus musculus (translated from human by orthology)
Evidence: text mining, prediction, high-throughput screens or automatic expansion of pathway diagrams; not curated as such by hand
Identifier: Q80X89
Protein name: UDP-glucuronosyltransferase 2A1

Text-mined or predicted regulation:
1. Transcription factors without a cited paper, each regulates transcription of Ugt2a1: Ctcf, Fos, Foxa1 [PAZAR, DoRothEA confidence D]; Hes1 [ReMap, DoRothEA confidence D]